Organism: Bifidobacterium aemilianum. Proteins placed by automatic annotation (unreviewed entries).

Member. Genes: CRD60_02540 (A0A366K8S6)
  a CDP-1,2-diacyl-sn-glycerol + 1D-myo-inositol 3-phosphate = a 1,2-diacyl-sn-glycero-3-phospho-(1D-myo-inositol-3-phosphate) + CMP + H(+) [RHEA:60504]
  1,2-di-(9Z-octadecenoyl)-sn-glycero-3-cytidine-5'-diphosphate + 1D-myo-inositol 3-phosphate = 1,2-di-(9Z-octadecenoyl)-sn-glycero-3-phospho-(1D-myo-inositol-3-phosphate) + CMP + H(+) [RHEA:61216]

Pathway: phosphatidylinositol phosphate biosynthesis (phospholipid metabolism) in Bifidobacterium aemilianum.
